Isopentenyl diphosphate biosynthesis via mevalonate pathway in Colletotrichum orchidophilum

Class: Isoprenoid biosynthesis. Proteins placed by automatic annotation (unreviewed entries).

Sub-pathway: isopentenyl diphosphate from (R)-mevalonate
Step 1 of 3: mevalonate kinase (EC 2.7.1.36). Genes: CORC01_01877 (A0A1G4BNA6)
  (R)-mevalonate + ATP = (R)-5-phosphomevalonate + ADP + H(+) [RHEA:17065]
Step 2 of 3: phosphomevalonate kinase (EC 2.7.4.2). Genes: CORC01_02513 (A0A1G4BLR5)
  (R)-5-phosphomevalonate + ATP = (R)-5-diphosphomevalonate + ADP [RHEA:16341]
Step 3 of 3: diphosphomevalonate decarboxylase (EC 4.1.1.33). Genes: CORC01_12616 (A0A1G4ASM1)
  (R)-5-diphosphomevalonate + ATP = isopentenyl diphosphate + ADP + CO2 + phosphate [RHEA:23732]

Not placed at a step:
Other members. Genes: CORC01_07333 (A0A1G4B743)
